Organism: Helianthus annuus
Source: MapMan bin assignment (PLAZA 5.0)

Genes assigned to this bin (4):
HanXRQChr04g0122771, HanXRQChr06g0176881, HanXRQChr09g0245691, HanXRQChr16g0520021

MapMan bin: Protein biosynthesis > ribosome biogenesis > small ribosomal subunit (SSU) > SSU proteome > component RPS13
Identifier: 17.1.3.1.14
Parent bin: Protein biosynthesis > ribosome biogenesis > small ribosomal subunit (SSU) > SSU proteome
